Pyrimidine salvage in Chitinibacter bivalviorum 2T18

Genome GCF_013403565.1 (Betaproteobacteria); 4 of 11 orthologous groups present.

- SsnA, Cytosine deaminase (COG0402; EC 3.5.4.1): HQ393_RS06820 (WP_179358074.1, 442 aa)
- Upp, Uracil phosphoribosyltransferase (COG0035; EC 2.4.2.9): HQ393_RS02885 (WP_179357364.1, 210 aa)
- NrdB, Ribonucleotide reductase beta subunit (COG0208; EC 1.17.4.1): HQ393_RS06775 (WP_179358065.1, 372 aa)
- NrdA, Ribonucleotide reductase alpha subunit (COG0209; EC 1.17.4.1): HQ393_RS06790 (WP_179358068.1, 964 aa), HQ393_RS17340 (WP_246308027.1, 67 aa)
Not found in this genome: Cdd (COG0295), PyrR (COG2065), Udk (COG0572), DeoA (COG0213), Tdk (COG1435), Udp (COG2820), URH1 (COG1957)
